EMBL GEMs Fluviicola taffensis DSM 16823: Sulfur metabolism
Organism: Fluviicola taffensis DSM 16823
3 reactions and 1 gene.
The model file names no subsystems; reactions are grouped by the subsystem or pathway that their identifiers have in BiGG, VMH, KEGG or MetaCyc, so a group may be only a fragment of its pathway.

1. Adenosine 5'-phosphosulfate reductase; (APSR), EC 1.8.4.10
   Adenosine 5'-phosphosulfate + Reduced thioredoxin -> AMP + 2 H+ + Sulfite + Oxidized thioredoxin  (cytosol)
   Genes: WP_013688645.1

2. Sulfite reductase (ferredoxin dependent) (SULR3)
   8 H+ + Sulfite + 3 Ferredoxin (reduced form 4:2) -> 3 H2O + Hydrogen sulfide + 3 Ferredoxin (oxidized form 4:2)  (cytosol)

3. Thiosulfate Reductase (TSULR3e), EC 2.8.1.3
   2 Reduced glutathione + Thiosulfate <-> Oxidized glutathione + Hydrogen sulfide + Sulfite  (cytosol)